MapMan bin: Multi-process regulation > calcium-dependent signalling
Species: Setaria italica
Database: MapMan bin assignment (PLAZA 5.0)
Identifier: 27.7
Parent bin: Multi-process regulation
Child terms with annotated genes: Multi-process regulation > calcium-dependent signalling > calcium sensor (CaM) (5); Multi-process regulation > calcium-dependent signalling > calcium sensor (CML) (67); Multi-process regulation > calcium-dependent signalling > SnRK2-interacting calcium sensor activities (7); Multi-process regulation > calcium-dependent signalling > calcium sensor and kinase (CPK) (30); Multi-process regulation > calcium-dependent signalling > calcium sensor and kinase (CCaMK) (1); Multi-process regulation > calcium-dependent signalling > CBL-CIPK calcium sensor and kinase complex (44)

Multi-process regulation > calcium-dependent signalling > calcium sensor (CaM) (5):
Seita.2G439000, Seita.3G196500, Seita.5G048500, Seita.5G354700, Seita.9G423800

Multi-process regulation > calcium-dependent signalling > calcium sensor (CML) (67):
Seita.1G048000, Seita.1G275600, Seita.1G310400, Seita.1G342600, Seita.1G379000, Seita.2G003300, Seita.2G039100, Seita.2G231000, Seita.2G271700, Seita.2G331100, Seita.2G357800, Seita.2G391900, Seita.2G433900, Seita.2G439000, Seita.3G039700, Seita.3G079700, Seita.3G093600, Seita.3G093800, Seita.3G128600, Seita.3G135500, Seita.3G195400, Seita.3G196500, Seita.3G211700, Seita.3G261400, Seita.3G290500,
Seita.3G362700, Seita.3G380800, Seita.4G057300, Seita.4G219700, Seita.5G048500, Seita.5G092300, Seita.5G217800, Seita.5G231500, Seita.5G330300, Seita.5G353900, Seita.5G354700, Seita.5G369300, Seita.5G451300, Seita.5G451500, Seita.5G456800, Seita.5G456900, Seita.6G084800, Seita.6G243600, Seita.7G149600, Seita.7G286900, Seita.7G311400, Seita.7G312800, Seita.7G316300, Seita.7G316900, Seita.8G003300,
Seita.8G021300, Seita.8G025700, Seita.8G026400, Seita.8G051100, Seita.9G040200, Seita.9G043400, Seita.9G062400, Seita.9G062700, Seita.9G075900, Seita.9G097000, Seita.9G114900, Seita.9G135600, Seita.9G249700, Seita.9G309500, Seita.9G333800, Seita.9G415800, Seita.9G423800

Multi-process regulation > calcium-dependent signalling > SnRK2-interacting calcium sensor activities (7):
Seita.2G250300, Seita.6G202000, Seita.6G202200, Seita.6G202300, Seita.9G282800, Seita.9G367000, Seita.9G468400

Multi-process regulation > calcium-dependent signalling > calcium sensor and kinase (CPK) (30):
- Seita.1G102100
- Seita.1G275600
- Seita.1G379000
- Seita.2G039100
- Seita.2G111700
- Seita.2G271700
- Seita.2G331100
- Seita.2G357800
- Seita.3G093600
- Seita.3G128600
- Seita.3G195400
- Seita.3G211700
- Seita.3G362700
- Seita.5G231500
- Seita.5G353900
- Seita.5G369300
- Seita.6G230300
- Seita.7G197700
- Seita.7G213200
- Seita.7G286900
- Seita.7G312800
- Seita.8G021300
- Seita.8G051100
- Seita.8G051500
- Seita.9G043400
- Seita.9G062400
- Seita.9G062700
- Seita.9G135600
- Seita.9G341400
- Seita.9G555600

Multi-process regulation > calcium-dependent signalling > calcium sensor and kinase (CCaMK) (1):
- Seita.3G197500

Multi-process regulation > calcium-dependent signalling > CBL-CIPK calcium sensor and kinase complex (44):
- Seita.2G405500
- Seita.5G259100
- Seita.3G284500
- Seita.J025400
- Seita.5G145900
- Seita.8G003400
- Seita.2G206200
- Seita.9G411700
- Seita.6G163200
- Seita.5G031200
- Seita.5G325400
- Seita.5G190200
- Seita.5G214600
- Seita.7G300300
- Seita.9G422900
- Seita.9G318100
- Seita.8G246300
- Seita.3G053800
- Seita.1G079400
- Seita.3G375800
- Seita.5G291900
- Seita.3G181100
- Seita.3G380200
- Seita.2G439100
- Seita.8G172100
- Seita.3G285000
- Seita.7G311200
- Seita.7G294700
- Seita.5G145700
- Seita.4G175800
- Seita.3G166700
- Seita.2G431900
- Seita.2G432000
- Seita.1G130300
- Seita.9G164200
- Seita.5G364100
- Seita.3G205700
- Seita.2G032200
- Seita.1G065400
- Seita.9G557900
- Seita.4G221700
- Seita.9G162500
- Seita.5G325500
- Seita.8G014400
